Propanoyl-CoA degradation in Sphingobium psychrophilum

Class: Metabolic intermediate metabolism. Proteins placed by automatic annotation (unreviewed entries).

Sub-pathway: succinyl-CoA from propanoyl-CoA
Step 1 of 3: propionyl-CoA carboxylase (EC 6.4.1.3). Genes: HHL08_15990 (A0A7X9WXE5)
  propanoyl-CoA + hydrogencarbonate + ATP = (S)-methylmalonyl-CoA + ADP + phosphate + H(+) [RHEA:23720]
